Organism: Myroides marinus. Proteins placed by automatic annotation (unreviewed entries).

Sub-pathway: alpha-ribazole from 5,6-dimethylbenzimidazole
Step 1 of 2: nicotinate-nucleotide--dimethylbenzimidazole phosphoribosyltransferase (EC 2.4.2.21). Genes: AV926_07460 (A0A163ZNB3)
  5,6-dimethylbenzimidazole + nicotinate beta-D-ribonucleotide = alpha-ribazole 5'-phosphate + nicotinate + H(+) [RHEA:11196]

Pathway: alpha-ribazole biosynthesis (nucleoside biosynthesis) in Myroides marinus.
